Organism: [Clostridium] scindens ATCC 35704. Proteins placed by automatic annotation (unreviewed entries).

Sub-pathway: sirohydrochlorin from precorrin-2
Step 1 of 1: precorrin-2 dehydrogenase (EC 1.3.1.76). Genes: sirC (HDCHBGLK_00100, A0A494WDY6)
  precorrin-2 + NAD(+) = sirohydrochlorin + NADH + 2 H(+) [RHEA:15613]

Pathway: siroheme biosynthesis (porphyrin-containing compound metabolism) in [Clostridium] scindens ATCC 35704.
